EMBL GEMs Allosalinactinospora lopnorensis CA15 2: TCA cycle
Organism: Allosalinactinospora lopnorensis CA15 2
4 reactions and 3 genes.
The model file names no subsystems; reactions are grouped by the subsystem or pathway that their identifiers have in BiGG, VMH, KEGG or MetaCyc, so a group may be only a fragment of its pathway.

- Fumarate + Menaquinol 6 -> Succinate + Menaquinone 6 in the cytosol. FRD5 (EC 1.3.99.1), no gene assigned.
- ATP + Bicarbonate + Pyruvate -> ADP + H+ + Oxaloacetate + Phosphate in the cytosol. Pyruvate carboxylase (EC 6.4.1.1), encoded by WP_046469985.1 or WP_046471202.1 or WP_052745732.1.
- Nicotinamide adenine dinucleotide + Dihydrolipoamide -> H+ + Nicotinamide adenine dinucleotide - reduced + Lipoamide in the cytosol. Pyruvate dehydrogenase (dihydrolipoamide dehydrogenase) reversible (EC 1.8.1.4), no gene assigned.
- 2-Oxoglutarate + H+ + Lipoamide <-> CO2 + S Succinyldihydrolipoamide in the cytosol. Oxoglutarate dehydrogenase (lipoamide) (EC 1.2.4.2), no gene assigned.